Ndrg2
Organism: Rattus norvegicus (translated from human by orthology)
Evidence: text mining, prediction, high-throughput screens or automatic expansion of pathway diagrams; not curated as such by hand
Identifier: A0A0G2JSV0

Text-mined or predicted regulation:
Tp53 (Cellular tumor antigen p53) induces transcription of Ndrg2 [ExTRI, GEREDB; PMID 18689861, 20673333]
A6HC66 induces transcription of Ndrg2 [GEREDB; PMID 18209490]
Transcription factors without a cited paper, each regulates transcription of Ndrg2: A0A8I5ZMQ8, Fos, Gata3, Hnf4a [PAZAR, DoRothEA confidence D]; Cebpb, Ep300, Max, Spi1, Tal1, Tbp [ENCODE-distal]; Etv4, Smad4 [ReMap, DoRothEA confidence D]; Gata2 [ARACNe-GTEx, ENCODE-distal, PAZAR, DoRothEA confidence D]; Prdm14 [HOCOMOCO, PAZAR, DoRothEA confidence C]; Tfap2c [HOCOMOCO, JASPAR, PAZAR, DoRothEA confidence C]; Zbtb7a [HOCOMOCO, ReMap, DoRothEA confidence C]